Organism: Zhihengliuella halotolerans. Proteins placed by automatic annotation (unreviewed entries).

Other members. Genes: EV380_1942 (A0A4Q8AFF4)

Pathway: acetoin degradation (ketone degradation) in Zhihengliuella halotolerans.
